One subsystem of EMBL GEMs Loktanella hongkongensis DSM 17492, a genome-scale metabolic model of Loktanella hongkongensis DSM 17492: 13 reactions and 10 genes.
The model file names no subsystems; reactions are grouped by the subsystem or pathway that their identifiers have in BiGG, VMH, KEGG or MetaCyc, so a group may be only a fragment of its pathway.

1. Glycolaldehyde dehydrogenase, EC 1.2.1.21
   Glycolaldehyde + H2O + NAD+ -> Glycolate + 2 H+ + NADH  (cytosol)
   Genes: WP_017929631.1

2. 2-amino-4-hydroxy-6-hydroxymethyldihydropteridine diphosphokinase
   ATP + 2 Amino 4 hydroxy 6 hydroxymethyl 7 8 dihydropteridine -> AMP + H+ + 2 Amino 4 hydroxy 6 hydroxymethyl 7 8 dihydropteridine diphosphate  (cytosol)
   Genes: WP_017927946.1

3. Dihydropteroate synthase, EC 2.5.1.15
   4-Aminobenzoate + 2 Amino 4 hydroxy 6 hydroxymethyl 7 8 dihydropteridine diphosphate -> Dihydropteroate + Diphosphate  (cytosol)
   Genes: WP_017927946.1 or WP_026147311.1

4. Methylenetetrahydrofolate dehydrogenase (NADP), EC 1.5.1.5
   5,10-Methylenetetrahydrofolate + NADP+ <-> 5,10-Methenyltetrahydrofolate + NADPH  (cytosol)
   Genes: WP_017927225.1

5. Methenyltetrahydrofolate cyclohydrolase, EC 3.5.4.9
   H2O + 5,10-Methenyltetrahydrofolate <-> 10-Formyltetrahydrofolate + H+  (cytosol)
   Genes: WP_017927223.1 or WP_017927225.1

6. Formyltetrahydrofolate deformylase, EC 3.5.1.10
   10-Formyltetrahydrofolate + H2O -> Formate + H+ + 5,6,7,8-Tetrahydrofolate  (cytosol)
   Genes: WP_017929803.1

7. Formate-tetrahydrofolate ligase, EC 6.3.4.3
   ATP + Formate + 5,6,7,8-Tetrahydrofolate -> 10-Formyltetrahydrofolate + ADP + Phosphate  (cytosol)
   Genes: WP_017927223.1

8. Tetrahydrofolate aminomethyltransferase, EC 2.1.2.10
   H2O + 5,10-Methenyltetrahydrofolate -> 5-Formyltetrahydrofolate + H+  (cytosol)
   Genes: WP_017928220.1

9. Aminomethyltransferase, EC 2.1.2.10
   5-Formyltetrahydrofolate + H+ -> H2O + 5,10-Methenyltetrahydrofolate  (cytosol)
   Genes: WP_017929300.1

10. 5 formethyltetrahydrofolate cyclo ligase, EC 6.3.3.2
   5-Formyltetrahydrofolate + ATP -> ADP + 5,10-Methenyltetrahydrofolate + Phosphate  (cytosol)
   Genes: WP_017927302.1

11. 5-Formyltetrahydrofolate, EC 2.1.2.5
   5-Formyltetrahydrofolate + L-Glutamate + H+ -> 5,6,7,8-Tetrahydrofolate + N-Formyl-L-glutamate  (cytosol)

12. 5,10-methylenetetrahydrofolate reductase (NADH), EC 1.5.1.20
   2 H+ + 5,10-Methylenetetrahydrofolate + NADH -> 5-Methyltetrahydrofolate + NAD+  (cytosol)
   Genes: WP_017929031.1

13. 5,10-methylenetetrahydrofolate reductase (NADH), EC 1.5.1.20
   H+ + 5,10-Methylenetetrahydrofolate + NADH -> 5-Methyltetrahydrofolate + NAD+  (cytosol)
   Genes: WP_017929031.1

Genes: WP_017927946.1, WP_026147311.1, WP_017929300.1, WP_017927302.1, WP_017929803.1, WP_017927223.1, WP_017929631.1, WP_017927225.1, WP_017929031.1, WP_017928220.1

Subsystem: Folate Metabolism